L-arginine biosynthesis in Gemmatirosa kalamazoonensis

Class: Amino-acid biosynthesis. Proteins placed by automatic annotation (unreviewed entries).

Sub-pathway: N(2)-acetyl-L-ornithine from L-glutamate
Step 1 of 4: amino-acid N-acetyltransferase (EC 2.3.1.1); glutamate N-acetyltransferase (EC 2.3.1.35). Genes: argJ (J421_2214, W0RG54)
  L-glutamate + acetyl-CoA = N-acetyl-L-glutamate + CoA + H(+) [RHEA:24292]
  N(2)-acetyl-L-ornithine + L-glutamate = N-acetyl-L-glutamate + L-ornithine [RHEA:15349]
Step 2 of 4: acetylglutamate kinase (EC 2.7.2.8). Genes: argB (J421_1329, W0RDJ5)
  N-acetyl-L-glutamate + ATP = N-acetyl-L-glutamyl 5-phosphate + ADP [RHEA:14629]
Step 3 of 4: N-acetyl-gamma-glutamyl-phosphate reductase (EC 1.2.1.38). Genes: argC (J421_1328, W0REW0)
  N-acetyl-L-glutamate 5-semialdehyde + phosphate + NADP(+) = N-acetyl-L-glutamyl 5-phosphate + NADPH + H(+) [RHEA:21588]

Sub-pathway: carbamoyl phosphate from bicarbonate
Step 1 of 1: carbamoyl-phosphate synthase (glutamine-hydrolyzing) (EC 6.3.5.5). Genes: carA (J421_3306, W0RN30)
  hydrogencarbonate + L-glutamine + 2 ATP + H2O = carbamoyl phosphate + L-glutamate + 2 ADP + phosphate + 2 H(+) [RHEA:18633]
  L-glutamine + H2O = L-glutamate + NH4(+) [RHEA:15889]
Step 1 of 1: carbamoyl-phosphate synthase (glutamine-hydrolyzing) (EC 6.3.5.5); carbamoyl-phosphate synthase (ammonia) (EC 6.3.4.16). Genes: carB (J421_3571, W0RNS0)
  hydrogencarbonate + L-glutamine + 2 ATP + H2O = carbamoyl phosphate + L-glutamate + 2 ADP + phosphate + 2 H(+) [RHEA:18633]
  hydrogencarbonate + NH4(+) + 2 ATP = carbamoyl phosphate + 2 ADP + phosphate + 2 H(+) [RHEA:18029]

Sub-pathway: L-arginine from L-ornithine and carbamoyl phosphate
Step 2 of 3: argininosuccinate synthase (EC 6.3.4.5). Genes: argG (J421_1323, W0REV4)
  L-citrulline + L-aspartate + ATP = 2-(N(omega)-L-arginino)succinate + AMP + diphosphate + H(+) [RHEA:10932]
Step 3 of 3: argininosuccinate lyase (EC 4.3.2.1). Genes: argH (J421_1322, W0RCM5)
  2-(N(omega)-L-arginino)succinate = fumarate + L-arginine [RHEA:24020]

Not placed at a step:
Other members. Genes: argR (J421_1325, W0REI7)
